Organism: Kryptolebias marmoratus. Proteins placed by automatic annotation (unreviewed entries).

Member: glycine hydroxymethyltransferase (EC 2.1.2.1). Genes: ENSKMAG00000012241.1 (A0A3Q3AIB0), ENSKMAG00000012809.1 (A0A3Q3AKB3), ENSKMAG00000015534.1 (A0A3Q3AV43), ENSKMAG00000015600.1 (A0A3Q3AVC1)
  (6R)-5,10-methylene-5,6,7,8-tetrahydrofolate + glycine + H2O = (6S)-5,6,7,8-tetrahydrofolate + L-serine [RHEA:15481]
Member: methylenetetrahydrofolate reductase (NADPH) (EC 1.5.1.53); methylenetetrahydrofolate reductase [NAD(P)H] (EC 1.5.1.20). Genes: ENSKMAG00000013150.1 (A0A3Q3ALK8)
  (6S)-5-methyl-5,6,7,8-tetrahydrofolate + NADP(+) = (6R)-5,10-methylene-5,6,7,8-tetrahydrofolate + NADPH + H(+) [RHEA:19817]
Member: methenyltetrahydrofolate cyclohydrolase (EC 3.5.4.9); formate--tetrahydrofolate ligase (EC 6.3.4.3). Genes: ENSKMAG00000015045.1 (A0A3Q3G825)
  (6R)-5,10-methenyltetrahydrofolate + H2O = (6R)-10-formyltetrahydrofolate + H(+) [RHEA:23700]
  (6S)-5,6,7,8-tetrahydrofolate + formate + ATP = (6R)-10-formyltetrahydrofolate + ADP + phosphate [RHEA:20221]
Other members. Genes: ENSKMAG00000009558.1 (A0A3Q3A8F0)

Pathway: tetrahydrofolate interconversion (one-carbon metabolism) in Kryptolebias marmoratus.
